Vesicle trafficking > post-Golgi trafficking > vesicle tethering > RAB5-RAB7-dependent pathway > small GTPase (RAB5)
Allium sativum, MapMan bin assignment (PLAZA 5.0)

Identifier: 22.3.4.5.1
Parent bin: Vesicle trafficking > post-Golgi trafficking > vesicle tethering > RAB5-RAB7-dependent pathway

Genes assigned to this bin (5):
- Asa2G03067
- Asa2G05914
- Asa5G05512
- Asa6G04951
- Asa7G04516
